Organism: Christiangramia salexigens. Proteins placed by automatic annotation (unreviewed entries).

Member: glucose-6-phosphate isomerase (EC 5.3.1.9). Genes: pgi (LPB144_11050, A0A1L3J736)
  alpha-D-glucose 6-phosphate = beta-D-fructose 6-phosphate [RHEA:11816]
Member: triose-phosphate isomerase (EC 5.3.1.1). Genes: tpiA (LPB144_07075, A0A1L3J4Y6)
  D-glyceraldehyde 3-phosphate = dihydroxyacetone phosphate [RHEA:18585]
Member: phosphoenolpyruvate carboxykinase (ATP) (EC 4.1.1.49). Genes: pckA (LPB144_08670, A0A1L3J5U8)
  oxaloacetate + ATP = phosphoenolpyruvate + ADP + CO2 [RHEA:18617]

Pathway: gluconeogenesis (carbohydrate biosynthesis) in Christiangramia salexigens.
